KDO(2)-lipid A biosynthesis in Vibrio mimicus

Class: Glycolipid biosynthesis. Proteins placed by automatic annotation (unreviewed entries).

Sub-pathway: KDO(2)-lipid A from CMP-3-deoxy-D-manno-octulosonate and lipid IV(A)
Step 3 of 4: Kdo2-lipid IVA acyltransferase (EC 2.3.1.241). Genes: lpxL (AL544_014130, A0A2J9V018)
  an alpha-Kdo-(2->4)-alpha-Kdo-(2->6)-lipid IVA + a fatty acyl-[ACP] = an alpha-Kdo-(2->4)-alpha-Kdo-(2->6)-(acyl)-lipid IVA + holo-[ACP] [RHEA:69396]
Step 4 of 4: acyl-Kdo2-lipid IVA acyltransferase (EC 2.3.1.243). Genes: msbB (AL544_014125, A0A2J9V014)
  an alpha-Kdo-(2->4)-alpha-Kdo-(2->6)-(acyl)-lipid IVA + a fatty acyl-[ACP] = an alpha-Kdo-(2->4)-alpha-Kdo-(2->6)-lipid A + holo-[ACP] [RHEA:69400]

Not placed at a step:
Other members. Genes: acpP (AL544_009135, A0A1D8S9R6)
